Organism: Cannabis sativa Purple Kush
Source: Csativa_pkCyc enzyme list, placed on PMN pathways by enzyme name (computationally predicted pathway/genome database)

Reactions in order:
1. L-glutamate + glyoxylate <=> 2-oxoglutarate + glycine (EC 2.6.1.4)
   enzyme: glycine transaminase, encoded by PK29595.1, PK13427.1
2. glyoxylate + L-serine <=> glycine + hydroxypyruvate (EC 2.6.1.45)
   enzyme: serine-glyoxylate aminotransferase, encoded by PK13427.1
3. L-threonine <=> glycine + acetaldehyde (EC 4.1.2.48, 4.1.2.5)
   enzyme: threonine aldolase, encoded by PK07573.1
4. L-serine + a tetrahydrofolate <=> glycine + a 5,10-methylenetetrahydrofolate + H2O (EC 2.1.2.1)
   enzyme: 5,10-methylenetetrahydrofolate:glycine hydroxymethyltransferase, encoded by PK16666.1, PK03673.1, PK11736.1, PK10729.1, PK30045.1, PK22914.1

Genes (9): PK29595.1, PK13427.1, PK07573.1, PK16666.1, PK03673.1, PK11736.1, PK10729.1, PK30045.1, PK22914.1

This is the pathway glycine biosynthesis

Identifier: GLYSYN2-PWY
Pathway class: Glycine Biosynthesis
Linked pathways: L-threonine -> L-threonine biosynthesis; L-serine -> L-serine biosynthesis I
Evidence in the reference record: computational

Summary (from the reference record of this pathway):
In plants, glycine can be generated from at least three routes. One involves serine hydroxymethyltransferase. Serine hydroxymethyltransferase catalyzes a reversible reaction, the interconversion of serine and glycine. The reaction equilibrium slightly favors glycine production. In leaves, during photorespiration when the high concentration of glycine is produced, the reaction is driven towards serine biosynthesis. In roots and other non-photorespiratory tissues, the enzyme more likely contributes to glycine biosynthesis. The Arabidopsis genome has at least five predicted serine hydroxymethyltransferase genes. Two of them have mitochondrial targeting signals, and the other three don't have any organelle targeting signals and probably cytosolic[PMID 10806255]. However, their molecular functions and in vivo roles remain to be characterized. Another route of glycine biosynthesis is via threonine aldolase, which converts threonine to glycine and acetaldehyde. There are two genes in Arabidopsis encoding functional threonine aldolase. Knock-out mutants of THA1 have a 50-fold buildup of threonine and a 50% decrease of glycine content in seedlings. Knock-out mutants of THA2 is lethal. The THA2 mutant can be rescued by overproduction of threonine deaminase, another route of threonine degradation, indicating that over-accumulation of threonine rather than the decrease of glycine causes the lethal phenotype. It also indicates that glycine production via the threonine aldolase route is not essential in Arabidopsis[PMID 17172352]. Glycine can also be produced from glyoxylate by glyoxylate aminotransferase. There are at least two distinct types of glyoxylate aminotransferase activities in plants. One has primarily serine:glyoxylate aminotransferase activity, the other exhibits primarily glutamate:glyoxylate aminotransferase activity. In Arabidopsis, a single gene, AGT1, encodes the former enzyme, whereas two genes AOAT1 (GGAT1) and AOAT2 (GGAT2) are responsible for the later enzyme activity. Mutations of AGT1 or AOAT1 indicate that both genes are important for photorespiration in the peroxisome[PMID 11309139, 12631323].
